Thiamine diphosphate biosynthesis in Mariprofundus aestuarium

Class: Cofactor biosynthesis. Proteins placed by automatic annotation (unreviewed entries).

Sub-pathway: thiamine phosphate from 4-amino-2-methyl-5-diphosphomethylpyrimidine and 4-methyl-5-(2-phosphoethyl)-thiazole
Step 1 of 1: thiamine phosphate synthase (EC 2.5.1.3). Genes: thiE (Ga0123461_0205, A0A2K8KV42), thiE (Ga0123461_0931, A0A2K8L0L2)
  2-(2-carboxy-4-methylthiazol-5-yl)ethyl phosphate + 4-amino-2-methyl-5-(diphosphooxymethyl)pyrimidine + 2 H(+) = thiamine phosphate + CO2 + diphosphate [RHEA:47848]
  2-[(2R,5Z)-2-carboxy-4-methylthiazol-5(2H)-ylidene]ethyl phosphate + 4-amino-2-methyl-5-(diphosphooxymethyl)pyrimidine + 2 H(+) = thiamine phosphate + CO2 + diphosphate [RHEA:47844]
  4-methyl-5-(2-phosphooxyethyl)-thiazole + 4-amino-2-methyl-5-(diphosphooxymethyl)pyrimidine + H(+) = thiamine phosphate + diphosphate [RHEA:22328]

Sub-pathway: thiamine diphosphate from thiamine phosphate
Step 1 of 1: thiamine-phosphate kinase (EC 2.7.4.16). Genes: thiL (Ga0123461_1153, A0A2K8KXW5)
  thiamine phosphate + ATP = thiamine diphosphate + ADP [RHEA:15913]

Not placed at a step:
Member: tRNA uracil 4-sulfurtransferase (EC 2.8.1.4). Genes: thiI (Ga0123461_0652, A0A2K8KW52)
  [ThiI sulfur-carrier protein]-S-sulfanyl-L-cysteine + a uridine in tRNA + 2 reduced [2Fe-2S]-[ferredoxin] + ATP + H(+) = [ThiI sulfur-carrier protein]-L-cysteine + a 4-thiouridine in tRNA + 2 oxidized [2Fe-2S]-[ferredoxin] + AMP + diphosphate [RHEA:24176]
  [ThiS sulfur-carrier protein]-C-terminal Gly-Gly-AMP + S-sulfanyl-L-cysteinyl-[cysteine desulfurase] + AH2 = [ThiS sulfur-carrier protein]-C-terminal-Gly-aminoethanethioate + L-cysteinyl-[cysteine desulfurase] + A + AMP + 2 H(+) [RHEA:43340]
Member: phosphomethylpyrimidine synthase (EC 4.1.99.17). Genes: thiC (Ga0123461_0547, A0A2K8KWE8)
  5-amino-1-(5-phospho-beta-D-ribosyl)imidazole + S-adenosyl-L-methionine = 4-amino-2-methyl-5-(phosphooxymethyl)pyrimidine + CO + 5'-deoxyadenosine + formate + L-methionine + 3 H(+) [RHEA:24840]
Member: thiazole synthase (EC 2.8.1.10). Genes: thiG (Ga0123461_1408, A0A2K8KYI2)
  [ThiS sulfur-carrier protein]-C-terminal-Gly-aminoethanethioate + 2-iminoacetate + 1-deoxy-D-xylulose 5-phosphate = [ThiS sulfur-carrier protein]-C-terminal Gly-Gly + 2-[(2R,5Z)-2-carboxy-4-methylthiazol-5(2H)-ylidene]ethyl phosphate + 2 H2O + H(+) [RHEA:26297]
Other members. Genes: Ga0123461_0932 (A0A2K8KXB3), Ga0123461_1320 (A0A2K8KXR6)
